(R)-pantothenate biosynthesis in Candidatus Nanopelagicus abundans

Class: Cofactor biosynthesis. Proteins placed by automatic annotation (unreviewed entries).

Sub-pathway: (R)-pantoate from 3-methyl-2-oxobutanoate
Step 1 of 2: 3-methyl-2-oxobutanoate hydroxymethyltransferase (EC 2.1.2.11). Genes: panB (B1sIIB91_01510, A0A249L3P3)
  (6R)-5,10-methylene-5,6,7,8-tetrahydrofolate + 3-methyl-2-oxobutanoate + H2O = 2-dehydropantoate + (6S)-5,6,7,8-tetrahydrofolate [RHEA:11824]

Sub-pathway: (R)-pantothenate from (R)-pantoate and beta-alanine
Step 1 of 1: pantoate--beta-alanine ligase (AMP-forming) (EC 6.3.2.1). Genes: panC (B1sIIB91_00200, A0A249L352)
  (R)-pantoate + beta-alanine + ATP = (R)-pantothenate + AMP + diphosphate + H(+) [RHEA:10912]
